Lelliottia_amnigena_S20_bc20_testmultiplegenomes (TheMEMOLab/SalmonMicrobialGenomeAtlas_SMGA): Tryptophan metabolism
Organism: Lelliottia amnigena
9 reactions and 13 genes.

1. Acetyl Coenzyme A C-Acetyltransferase, EC 2.3.1.9
   2 Acetyl-CoA <=> Acetoacetyl-CoA + CoA  (cytosol)
   Genes: (Lelliottia_amnigena_S20_bc20__testmultiplegenomes.RAST.CDS.2801 or Lelliottia_amnigena_S20_bc20__testmultiplegenomes.RAST.CDS.2800) or (Lelliottia_amnigena_S20_bc20__testmultiplegenomes.RAST.CDS.3957 or Lelliottia_amnigena_S20_bc20__testmultiplegenomes.RAST.CDS.3956 or Lelliottia_amnigena_S20_bc20__testmultiplegenomes.RAST.CDS.1083 or Lelliottia_amnigena_S20_bc20__testmultiplegenomes.RAST.CDS.1084)

2. anthranilate synthase, EC 4.1.3.27
   chorismate + L-glutamine => anthranilate + L-glutamate + H+ + Pyruvate  (cytosol)
   Genes: (Lelliottia_amnigena_S20_bc20__testmultiplegenomes.RAST.CDS.661 or Lelliottia_amnigena_S20_bc20__testmultiplegenomes.RAST.CDS.662) and Lelliottia_amnigena_S20_bc20__testmultiplegenomes.RAST.CDS.660

3. anthranilate phosphoribosyltransferase, EC 2.4.2.18
   anthranilate + 5-Phospho-alpha-D-ribose 1-diphosphate => Diphosphate + N-(5-Phospho-D-ribosyl)anthranilate  (cytosol)
   Genes: Lelliottia_amnigena_S20_bc20__testmultiplegenomes.RAST.CDS.660

4. phosphoribosylanthranilate isomerase, EC 5.3.1.24
   N-(5-Phospho-D-ribosyl)anthranilate <=> 1-(2-Carboxyphenylamino)-1-deoxy-D-ribulose 5-phosphate  (cytosol)
   Genes: Lelliottia_amnigena_S20_bc20__testmultiplegenomes.RAST.CDS.659 or Lelliottia_amnigena_S20_bc20__testmultiplegenomes.RAST.CDS.658

5. indole-3-glycerol-phosphate synthase, EC 4.1.1.48
   1-(2-Carboxyphenylamino)-1-deoxy-D-ribulose 5-phosphate + H+ => C-(3-Indolyl)-glycerol 3-phosphate + CO2 + H2O  (cytosol)
   Genes: Lelliottia_amnigena_S20_bc20__testmultiplegenomes.RAST.CDS.658 or Lelliottia_amnigena_S20_bc20__testmultiplegenomes.RAST.CDS.659

6. tryptophan synthase (indoleglycerol phosphate), EC 4.2.1.20
   C-(3-Indolyl)-glycerol 3-phosphate + L-serine => Glyceraldehyde 3-phosphate + H2O + L-tryptophan  (cytosol)
   Genes: Lelliottia_amnigena_S20_bc20__testmultiplegenomes.RAST.CDS.656 and Lelliottia_amnigena_S20_bc20__testmultiplegenomes.RAST.CDS.657

7. (1S,2R)-1-C-(indol-3-yl)glycerol 3-phosphate
   C-(3-Indolyl)-glycerol 3-phosphate <=> Glyceraldehyde 3-phosphate + Indole  (cytosol)
   Genes: Lelliottia_amnigena_S20_bc20__testmultiplegenomes.RAST.CDS.657 and Lelliottia_amnigena_S20_bc20__testmultiplegenomes.RAST.CDS.656

8. tryptophan synthase (indole), EC 4.2.1.122, 4.2.1.20
   Indole + L-serine => H2O + L-tryptophan  (cytosol)
   Genes: Lelliottia_amnigena_S20_bc20__testmultiplegenomes.RAST.CDS.656 and Lelliottia_amnigena_S20_bc20__testmultiplegenomes.RAST.CDS.657

9. anthranilate synthase 2, EC 4.1.3.27
   chorismate + Ammonium => anthranilate + H2O + H+ + Pyruvate  (cytosol)
   Genes: Lelliottia_amnigena_S20_bc20__testmultiplegenomes.RAST.CDS.660 and (Lelliottia_amnigena_S20_bc20__testmultiplegenomes.RAST.CDS.661 or Lelliottia_amnigena_S20_bc20__testmultiplegenomes.RAST.CDS.662)

Genes: Lelliottia_amnigena_S20_bc20__testmultiplegenomes.RAST.CDS.2801, Lelliottia_amnigena_S20_bc20__testmultiplegenomes.RAST.CDS.2800, Lelliottia_amnigena_S20_bc20__testmultiplegenomes.RAST.CDS.3957, Lelliottia_amnigena_S20_bc20__testmultiplegenomes.RAST.CDS.3956, Lelliottia_amnigena_S20_bc20__testmultiplegenomes.RAST.CDS.1083, Lelliottia_amnigena_S20_bc20__testmultiplegenomes.RAST.CDS.1084, Lelliottia_amnigena_S20_bc20__testmultiplegenomes.RAST.CDS.660, Lelliottia_amnigena_S20_bc20__testmultiplegenomes.RAST.CDS.661, Lelliottia_amnigena_S20_bc20__testmultiplegenomes.RAST.CDS.662, Lelliottia_amnigena_S20_bc20__testmultiplegenomes.RAST.CDS.658, Lelliottia_amnigena_S20_bc20__testmultiplegenomes.RAST.CDS.659, Lelliottia_amnigena_S20_bc20__testmultiplegenomes.RAST.CDS.656, Lelliottia_amnigena_S20_bc20__testmultiplegenomes.RAST.CDS.657